Ligand: Pag.A14G001287.1.v3.1
Organism: Populus alba x Populus glandulosa

Receptors in cell-cell communication lists:
Pag.A06G000940.1.v3.1: listed by PlantPhoneDB; from orthologs
Pag.A06G000940.2.v3.1: listed by PlantPhoneDB; from orthologs
Pag.A10G002240.2.v3.1: listed by PlantPhoneDB; from orthologs
Pag.A13G001417.1.v3.1: listed by PlantPhoneDB; from orthologs
Pag.B06G000837.1.v3.1: listed by PlantPhoneDB; from orthologs
Pag.B06G000837.2.v3.1: listed by PlantPhoneDB; from orthologs
Pag.B13G000296.3.v3.1: listed by PlantPhoneDB; from orthologs
Pag.B13G000296.4.v3.1: listed by PlantPhoneDB; from orthologs